5-phospho-alpha-D-ribose 1-diphosphate biosynthesis in Mycobacterium kyorinense

Class: Metabolic intermediate biosynthesis. Proteins placed by automatic annotation (unreviewed entries).

Sub-pathway: 5-phospho-alpha-D-ribose 1-diphosphate from D-ribose 5-phosphate (route I)
Step 1 of 1: ribose-phosphate diphosphokinase (EC 2.7.6.1). Genes: prs (AWC14_06095, A0A1X1XVB0)
  D-ribose 5-phosphate + ATP = 5-phospho-alpha-D-ribose 1-diphosphate + AMP + H(+) [RHEA:15609]
